# Ino80d
Organism: Mus musculus (translated from human by orthology)
Evidence: text mining, prediction, high-throughput screens or automatic expansion of pathway diagrams; not curated as such by hand
Identifier: Q66JY2
Protein name: INO80 complex subunit D

Text-mined or predicted regulation:
- Transcription factors without a cited paper, each regulates transcription of Ino80d: Cebpa, Ctcf, E2f4, Foxa1, Hnf4a, Mitf, Tal1, Tfap2c [PAZAR, DoRothEA confidence D]; Ets1 [ARACNe-GTEx, PAZAR, DoRothEA confidence D]; Tgif2 [ReMap, DoRothEA confidence D]